Protein translocation > nucleus > nucleocytoplasmic transport > nuclear pore complex (NPC) > nuclear basket > nucleoporin (NUP1/NUP136)
Chenopodium quinoa, MapMan bin assignment (PLAZA 5.0)

Identifier: 23.5.1.1.5.3
Parent bin: Protein translocation > nucleus > nucleocytoplasmic transport > nuclear pore complex (NPC) > nuclear basket

Genes assigned to this bin (2):
- LOC110713213 (nuclear pore complex protein NUP1-like)
- LOC110682704 (nuclear pore complex protein NUP1-like)
